A KEGG organism pathway
Organism: Leuconostoc gasicomitatum (Prokaryotes > Bacteria > Bacilli > Leuconostoc)
Projected from a reference pathway through KEGG orthologs, so not all of it need apply to this organism.

Reaction sequence 1
(1) 5-(2-Hydroxyethyl)-4-methylthiazole => 4-Methyl-5-(2-phosphooxyethyl)thiazole. ATP + 5-(2-Hydroxyethyl)-4-methylthiazole <=> ADP + 4-Methyl-5-(2-phosphooxyethyl)thiazole (R04448, EC 2.7.1.50). Catalysed by hydroxyethylthiazole kinase: thiM (LEGAS_1548).
(2) New starting compound: 4-Amino-5-hydroxymethyl-2-methylpyrimidine => 4-Amino-2-methyl-5-(phosphooxymethyl)pyrimidine. ATP + 4-Amino-5-hydroxymethyl-2-methylpyrimidine <=> ADP + 4-Amino-2-methyl-5-(phosphooxymethyl)pyrimidine (R03471, EC 2.7.1.49). Catalysed by hydroxymethylpyrimidine/phosphomethylpyrimidine kinase: thiD2 (LEGAS_0314), thiD1 (LEGAS_1547).
(3) 4-Amino-2-methyl-5-(phosphooxymethyl)pyrimidine => 4-Amino-5-hydroxymethyl-2-methylpyrimidine diphosphate. ATP + 4-Amino-2-methyl-5-(phosphooxymethyl)pyrimidine <=> ADP + 4-Amino-5-hydroxymethyl-2-methylpyrimidine diphosphate (R04509, EC 2.7.4.7). Catalysed by hydroxymethylpyrimidine/phosphomethylpyrimidine kinase: thiD2, thiD1.
(4) 4-Amino-5-hydroxymethyl-2-methylpyrimidine diphosphate + 4-Methyl-5-(2-phosphooxyethyl)thiazole => Thiamin monophosphate. 4-Amino-5-hydroxymethyl-2-methylpyrimidine diphosphate + 4-Methyl-5-(2-phosphooxyethyl)thiazole <=> Diphosphate + Thiamin monophosphate (R03223, EC 2.5.1.3). Catalysed by thiamine-phosphate pyrophosphorylase: thiE (LEGAS_1546).

Further reactions
4-Amino-5-hydroxymethyl-2-methylpyrimidine diphosphate + 2-(2-Carboxy-4-methylthiazol-5-yl)ethyl phosphate => Thiamin monophosphate. 4-Amino-5-hydroxymethyl-2-methylpyrimidine diphosphate + 2-(2-Carboxy-4-methylthiazol-5-yl)ethyl phosphate <=> Thiamin monophosphate + Diphosphate + CO2 (R10712, EC 2.5.1.3). Catalysed by thiamine-phosphate pyrophosphorylase: thiE.
Thiamin monophosphate => Thiamine. Thiamin monophosphate + H2O <=> Thiamine + Orthophosphate (R02135, EC 3.1.3.100). Catalysed by ribosome biogenesis GTPase / thiamine phosphate phosphatase: engC (LEGAS_1287).
Thiamine => Thiamin diphosphate. ATP + Thiamine <=> AMP + Thiamin diphosphate (R00619, EC 2.7.6.2). Catalysed by thiamine pyrophosphokinase: thiN (LEGAS_1285).
Thiamin diphosphate => Thiamin monophosphate. Thiamin diphosphate + H2O <=> Thiamin monophosphate + Orthophosphate (R00615, EC 3.6.1.-). Catalysed by ribosome biogenesis GTPase / thiamine phosphate phosphatase: engC.
Thiamin diphosphate => Thiamin triphosphate. Thiamin diphosphate + ADP <=> Thiamin triphosphate + AMP (R11319, EC 2.7.4.3). Catalysed by adenylate kinase: adk (LEGAS_1710).
Thiamine => 4-Amino-5-hydroxymethyl-2-methylpyrimidine + 5-(2-Hydroxyethyl)-4-methylthiazole. Thiamine + H2O <=> 4-Amino-5-hydroxymethyl-2-methylpyrimidine + 5-(2-Hydroxyethyl)-4-methylthiazole + H+ (R02133, EC 3.5.99.2). Catalysed by thiaminase (transcriptional activator TenA): tenA (LEGAS_0465).
4-Amino-5-aminomethyl-2-methylpyrimidine => 4-Amino-5-hydroxymethyl-2-methylpyrimidine. 4-Amino-5-aminomethyl-2-methylpyrimidine + H2O <=> 4-Amino-5-hydroxymethyl-2-methylpyrimidine + Ammonia (R09993, EC 3.5.99.2). Catalysed by thiaminase (transcriptional activator TenA): tenA.

This pathway is Thiamine metabolism - Leuconostoc gasicomitatum.
KEGG pathway lgs00730
Class: Metabolism > Metabolism of cofactors and vitamins

Modules complete in this genome
Thiamine salvage pathway, HMP/HET => TMP (M00899)
